Organism: Ophiocordyceps camponoti-floridani. Proteins placed by automatic annotation (unreviewed entries).

Other members. Genes: GQ602_006033 (A0A8H4Q2Q7), GQ602_005751 (A0A8H4Q3X9), GQ602_001186 (A0A8H4VGZ8)

Pathway: protein sumoylation (protein modification) in Ophiocordyceps camponoti-floridani.
